Threonine degradation

Organism: Gossypium raimondii
Source: Plant Reactome R-GRA-1119271; GO: L-threonine catabolic process (GO:0006567)

Inferred computationally, by protein orthology, from the curated rice pathway; names of forms and residue numbers follow that pathway's proteins.

Part of: Amino acid catabolism

Steps (the source gives no order):

1. Methylglyoxal formation from amino acetone
Equation: aminoacetone [cytosol] + H2O + O2 [cytosol] → NH3 [cytosol] + H2O2 [cytosol] + MGXL [cytosol]
Catalyst: Homologues of Amine oxidase [cytosol], primary methylamine oxidase activity (EC 1.4.3.21)
Where:
  MGXL = methylglyoxal
  Homologues of Amine oxidase = any of LOC105797510, LOC105796639

2. Threonine to glycine formation
Equation: L-Thr → Gly + CH3CHO
Compartment: cytosol
Catalyst: Homologues of Threonine aldolase, L-allo-threonine aldolase activity (EC 4.1.2.49)
Where:
  L-Thr = L-threonine zwitterion
  Gly = glycine zwitterion
  CH3CHO = acetaldehyde
  Homologues of Threonine aldolase = any of LOC105782062, LOC105804635, B456_007G345500

Participating genes (5): B456_007G345500, LOC105782062, LOC105796639, LOC105797510, LOC105804635